Organism: Solanum tuberosum
Source: MapMan bin assignment (PLAZA 5.0)

4-epimerase (11):
- LOC102581178 (UDP-glucuronate 4-epimerase 6-like)
- LOC102581503 (UDP-glucuronate 4-epimerase 5)
- LOC102582871 (UDP-glucuronate 4-epimerase 6-like)
- LOC102582872 (UDP-glucuronate 4-epimerase 1-like)
- LOC102586200 (UDP-glucuronate 4-epimerase 3-like)
- LOC102587896 (UDP-glucuronate 4-epimerase 3)
- LOC102591087 (UDP-glucuronate 4-epimerase 1)
- LOC102600578 (UDP-glucuronate 4-epimerase 3)
- LOC102603120 (UDP-glucuronate 4-epimerase 6-like)
- PGSC0003DMG401023002
- PGSC0003DMG402023002

MapMan bin: Carbohydrate metabolism > nucleotide sugar biosynthesis > UDP-D-galacturonic acid biosynthesis
Identifier: 3.13.4
Parent bin: Carbohydrate metabolism > nucleotide sugar biosynthesis
Child terms with annotated genes: Carbohydrate metabolism > nucleotide sugar biosynthesis > UDP-D-galacturonic acid biosynthesis > UDP-D-glucuronic acid 4-epimerase (11)
